L-methionine biosynthesis via salvage pathway in Trametes cinnabarina

Class: Amino-acid biosynthesis. Proteins placed by automatic annotation (unreviewed entries).

Sub-pathway: S-methyl-5-thio-alpha-D-ribose 1-phosphate from S-methyl-5'-thioadenosine (phosphorylase route)
Step 1 of 1: S-methyl-5'-thioadenosine phosphorylase (EC 2.4.2.28). Genes: BN946_scf184817.g39 (A0A060SB16)
  S-methyl-5'-thioadenosine + phosphate = 5-(methylsulfanyl)-alpha-D-ribose 1-phosphate + adenine [RHEA:11852]

Sub-pathway: L-methionine from S-methyl-5-thio-alpha-D-ribose 1-phosphate
Step 1 of 6: S-methyl-5-thioribose-1-phosphate isomerase (EC 5.3.1.23). Genes: MRI1 (BN946_scf184775.g1, A0A060ST78)
  5-(methylsulfanyl)-alpha-D-ribose 1-phosphate = 5-(methylsulfanyl)-D-ribulose 1-phosphate [RHEA:19989]
Step 5 of 6: acireductone dioxygenase (Fe(2+)-requiring) (EC 1.13.11.54); acireductone dioxygenase (Ni(2+)-requiring) (EC 1.13.11.53). Genes: ADI1 (BN946_scf184983.g32, A0A060SJY8)
  1,2-dihydroxy-5-(methylsulfanyl)pent-1-en-3-one + O2 = 4-methylsulfanyl-2-oxobutanoate + formate + 2 H(+) [RHEA:24504]
  1,2-dihydroxy-5-(methylsulfanyl)pent-1-en-3-one + O2 = 3-(methylsulfanyl)propanoate + CO + formate + 2 H(+) [RHEA:14161]
